# Vesicle trafficking > anterograde trafficking > vesicle tethering

Organism: Manihot esculenta
Source: MapMan bin assignment (MapMan store resource 540)

Vesicle trafficking > anterograde trafficking > vesicle tethering > TRAPP-I tethering complex (11):
LOC110599959, LOC110600301, LOC110602666, LOC110611610, LOC110613535, LOC110616603, LOC110620530, LOC110620599, LOC110622732, LOC110622775, LOC110626974

Identifier: 22.1.3
Parent bin: Vesicle trafficking > anterograde trafficking
Child terms with annotated genes: Vesicle trafficking > anterograde trafficking > vesicle tethering > TRAPP-I tethering complex (11)
